Pathway: Biotin metabolism - Caretta caretta (Loggerhead turtle)
KEGG pathway ccay00780
Organism: Caretta caretta (Loggerhead turtle) (Eukaryotes > Animals > Reptiles > Testudines)
Derived from the reference map by orthology, which does not show that the pathway is active here.
Class: Metabolism > Metabolism of cofactors and vitamins

Reactions
Malonyl-[acp] methyl ester => 3-Ketoglutaryl-[acp] methyl ester. Malonyl-[acp] methyl ester + Malonyl-[acyl-carrier protein] <=> 3-Ketoglutaryl-[acp] methyl ester + CO2 + Acyl-carrier protein (R10115, EC 2.3.1.179). Catalysed by 3-oxoacyl-[acyl-carrier-protein] synthase II: OXSM (125631624).
Glutaryl-[acp] methyl ester => 3-Ketopimeloyl-[acp] methyl ester. Glutaryl-[acp] methyl ester + Malonyl-[acyl-carrier protein] <=> 3-Ketopimeloyl-[acp] methyl ester + CO2 + Acyl-carrier protein (R10119, EC 2.3.1.179). Catalysed by 3-oxoacyl-[acyl-carrier-protein] synthase II: OXSM.
Biotin => Biotinyl-5'-AMP. ATP + Biotin <=> Diphosphate + Biotinyl-5'-AMP (R01074, EC 6.3.4.10, 6.3.4.11, 6.3.4.15, 6.3.4.9). Catalysed by biotin---protein ligase: HLCS (125643891).
Biotinyl-5'-AMP => Holo-[carboxylase]. Biotinyl-5'-AMP + Apo-[carboxylase] <=> AMP + Holo-[carboxylase] (R05145, EC 6.3.4.10, 6.3.4.11, 6.3.4.15, 6.3.4.9). Catalysed by biotin---protein ligase: HLCS.
Biocytin => L-Lysine + Biotin. Biocytin + H2O <=> Biotin + L-Lysine (R01077, EC 3.5.1.12). Catalysed by biotinidase: BTD (125631590).
